Regulation of seed germination and coleoptile growth under submergence and normal gravity environment

Organism: Picea abies
Source: Plant Reactome R-PAB-9826782; GO: gravitropism (GO:0009630)

Inferred computationally, by protein orthology, from the curated rice pathway; names of forms and residue numbers follow that pathway's proteins.

Part of: Gravitropism under normal or artificial gravity environments

Steps (the source gives no order; links and order are inferred where one step's product is used by another):

1. Expression of OSH1
Outputs: Homologues of OSH1
Location: nucleoplasm
Where:
  Homologues of OSH1 = any of MA_9556g0010, MA_41523g0010, MA_10428446g0010
Next: step 2

2. Expression of OSJAZ3
Outputs: Homologues of OSJAZ3
Location: nucleoplasm
Activators (+): Homologues of OSH1 | DREB1G (MA_82481g0010)
Where:
  Homologues of OSJAZ3 = any of OSJAZ3 (MA_483708g0010), OSJAZ3 (MA_6326g0010), OSJAZ3 (MA_353910g0010)

3. Expression of OSMYB2
Outputs: MA_15687g0010
Location: nucleoplasm

Genes (8): MA_10428446g0010, MA_15687g0010, MA_353910g0010, MA_41523g0010, MA_483708g0010, MA_6326g0010, MA_82481g0010, MA_9556g0010